DNA damage response > DNA repair polymerase activities > DNA polymerase lambda (POLL)
Elaeis guineensis, MapMan bin assignment (PLAZA 5.0)

Identifier: 14.2.4
Parent bin: DNA damage response > DNA repair polymerase activities

Genes assigned to this bin (1):
- p5.00_sc00005_p0111
